A KEGG organism pathway
Organism: Niveispirillum cyanobacteriorum (Prokaryotes > Bacteria > Alphaproteobacteria > Niveispirillum)
Genes are placed on KEGG's reference pathway by orthology. The organism may not use every step.

[Reactions]
Benzoyl phosphate => Benzoate. Benzoyl phosphate + H2O <=> Benzoate + Orthophosphate (R01421, EC 3.6.1.7). Catalysed by acylphosphatase: C0V82_01965.
Vanillate => 3,4-Dihydroxybenzoate. Vanillate + Oxygen + NADH + H+ <=> 3,4-Dihydroxybenzoate + NAD+ + H2O + Formaldehyde (R05274, EC 1.14.13.82). Catalysed by vanillate monooxygenase: C0V82_19015; vanillate monooxygenase ferredoxin subunit: C0V82_19005.
3,4-Dihydroxybenzoate => 4-Carboxy-2-hydroxymuconate semialdehyde. 3,4-Dihydroxybenzoate + Oxygen <=> 4-Carboxy-2-hydroxymuconate semialdehyde (R01632, EC 1.13.11.8). Catalysed by protocatechuate 4,5-dioxygenase, alpha chain: ligA (C0V82_22495); protocatechuate 4,5-dioxygenase, beta chain: C0V82_22500.
Links Ferulate and Feruloyl-CoA. Ferulate + CoA + ATP <=> Feruloyl-CoA + Products of ATP breakdown (R05744, EC 6.2.1.34). Catalysed by trans-feruloyl-CoA synthase: C0V82_17720, C0V82_24640.
Phenol => 4-Hydroxybenzoate. 4-Hydroxybenzoate <=> Phenol + CO2 (R01238, EC 4.1.1.61). Catalysed by flavin prenyltransferase: C0V82_08065.
Crotonoyl-CoA => (S)-3-Hydroxybutanoyl-CoA. (S)-3-Hydroxybutanoyl-CoA <=> Crotonoyl-CoA + H2O (R03026, EC 4.2.1.17). Catalysed by enoyl-CoA hydratase: C0V82_23500.
Benzamide => Benzoate. Benzamide + H2O <=> Benzoate + Ammonia (R05590, EC 3.5.1.4). Catalysed by amidase: C0V82_01555, C0V82_20265.
3-O-Methylgallate => 2-Pyrone-4,6-dicarboxylate. 3-O-Methylgallate + Oxygen <=> 2-Pyrone-4,6-dicarboxylate + Methanol (R04280, EC 1.13.11.8). Catalysed by protocatechuate 4,5-dioxygenase, alpha chain: ligA; protocatechuate 4,5-dioxygenase, beta chain: C0V82_22500.
2-Pyrone-4,6-dicarboxylate => (1E)-4-Oxobut-1-ene-1,2,4-tricarboxylate. 2-Pyrone-4,6-dicarboxylate + H2O <=> (1E)-4-Oxobut-1-ene-1,2,4-tricarboxylate (R04277, EC 3.1.1.57). Catalysed by 2-pyrone-4,6-dicarboxylate lactonase: C0V82_22465.
Gallate => (1E)-4-Oxobut-1-ene-1,2,4-tricarboxylate. Gallate + Oxygen <=> (1E)-4-Oxobut-1-ene-1,2,4-tricarboxylate (R09565, EC 1.13.11.8). Catalysed by protocatechuate 4,5-dioxygenase, alpha chain: ligA; protocatechuate 4,5-dioxygenase, beta chain: C0V82_22500.
3-O-Methylgallate => 4-Carboxy-2-hydroxy-6-methoxy-6-oxohexa-2,4-dienoate. 3-O-Methylgallate + Oxygen <=> 4-Carboxy-2-hydroxy-6-methoxy-6-oxohexa-2,4-dienoate (R09272, EC 1.13.11.8). Catalysed by protocatechuate 4,5-dioxygenase, alpha chain: ligA; protocatechuate 4,5-dioxygenase, beta chain: C0V82_22500.
2-Hydroxy-2-hydropyrone-4,6-dicarboxylate + NAD+ <=> 2-Pyrone-4,6-dicarboxylate + NADH + H+ (R04278, EC 1.1.1.312). Catalysed by 2-hydroxy-4-carboxymuconate semialdehyde hemiacetal dehydrogenase: C0V82_22505.
2-Hydroxy-2-hydropyrone-4,6-dicarboxylate + NADP+ <=> 2-Pyrone-4,6-dicarboxylate + NADPH + H+ (R04279, EC 1.1.1.312). Catalysed by 2-hydroxy-4-carboxymuconate semialdehyde hemiacetal dehydrogenase: C0V82_22505.

[Other genes on the map]
C0V82_17725: p-hydroxycinnamoyl CoA hydratase/lyase [K18383; EC 4.1.2.61]

The pathway described above: Aminobenzoate degradation - Niveispirillum cyanobacteriorum
KEGG pathway ncb00627
Class: Metabolism > Xenobiotics biodegradation and metabolism
